Photosynthesis > photophosphorylation > linear electron flow > ferredoxin-NADP reductase (FNR) activity > FNR-regulatory protein (LIR1)
Setaria viridis, MapMan bin assignment (PLAZA 5.0)

Identifier: 1.1.5.2.3
Parent bin: Photosynthesis > photophosphorylation > linear electron flow > ferredoxin-NADP reductase (FNR) activity

Genes assigned to this bin (1):
- LOC117856147 (vacuolar protein sorting-associated protein 60.1)
